Organism: Parviterribacteraceae bacterium J379, genome GCA_024666565.1 (Actinomycetota); 9 of 11 orthologous groups of one pathway present.

- PrsA, Phosphoribosylpyrophosphate synthetase (COG0462; EC 2.7.6.1): LRS13_10065 (UUY06292.1, 337 aa)
- HisG, ATP phosphoribosyltransferase (COG0040; EC 2.4.2.17): LRS13_16660 (UUY02329.1, 215 aa)
- HisI2, Phosphoribosyl-ATP pyrophosphohydrolase (COG0140; EC 3.6.1.31): LRS13_19610 (UUY02869.1, 198 aa)
- HisI1, Phosphoribosyl-AMP cyclohydrolase (COG0139; EC 3.5.4.19): LRS13_19610 (UUY02869.1, 198 aa)
- HisA, Phosphoribosylformimino-5-aminoimidazole carboxamide ribonucleotide (ProFAR) isomerase (COG0106; EC 5.3.1.16): LRS13_16680 (UUY02332.1, 249 aa)
- HisF, Imidazole glycerol-phosphate, synthase subunit (COG0107; EC 4.3.2.10): LRS13_16690 (UUY02334.1, 253 aa)
- HisH, Imidazole glycerol-phosphate synthase, glutamine amidotransferase subunit (COG0118; EC 4.3.2.10): LRS13_16675 (UUY02331.1, 209 aa)
- HisB2, Imidazole glycerol-phosphate dehydratase (COG0131; EC 4.2.1.19): LRS13_16670 (UUY02330.1, 198 aa)
- HIS2, Histidinol phosphatase, PHP family (COG1387; EC 3.1.3.15): LRS13_02360 (UUY04394.1, 577 aa), LRS13_22285 (UUY03367.1, 277 aa)
Not found in this genome: HisB1/GmhB (COG0241), HisD (COG0141)

Pathway or system: Histidine biosynthesis.
